Butanoate metabolism in Virgibacillus indicus

Class: Lipid metabolism. Proteins placed by automatic annotation (unreviewed entries).

Other members. Genes: CIL03_12565 (A0A265N8Y9)
